L-methionine biosynthesis via de novo pathway in Methanothrix harundinacea 6Ac

Class: Amino-acid biosynthesis. Proteins placed by automatic annotation (unreviewed entries).

Sub-pathway: L-homoserine from L-aspartate
Step 1 of 3: aspartate kinase (EC 2.7.2.4). Genes: Mhar_0300 (G7WLU4)
  L-aspartate + ATP = 4-phospho-L-aspartate + ADP [RHEA:23776]

Not placed at a step:
Other members. Genes: Mhar_0913 (G7WLI1), Mhar_1488 (G7WP11)
